A KEGG organism pathway
Organism: Paraburkholderia terricola (Prokaryotes > Bacteria > Betaproteobacteria > Paraburkholderia)
The steps and any description are KEGG's general ones. This genome's genes are matched to them by orthology.
Only part of this genome's gene assignments is listed here.

Reactions
  alpha-Aminopropiononitrile => Alanine. alpha-Aminopropiononitrile + 2 H2O <=> Alanine + Ammonia (R03542, EC 3.5.5.1). Catalysed by nitrilase: CUJ90_10065.
  gamma-Amino-gamma-cyanobutanoate => Glutamate. gamma-Amino-gamma-cyanobutanoate + 2 H2O <=> Glutamate + Ammonia (R01887, EC 3.5.5.1). Catalysed by nitrilase: CUJ90_10065.
  L-Asparagine => L-Aspartate. L-Asparagine + H2O <=> L-Aspartate + Ammonia (R00485, EC 3.5.1.1). Catalysed by L-asparaginase: CUJ90_07505; L-asparaginase / beta-aspartyl-peptidase: CUJ90_14250.
  3-Cyano-L-alanine => gamma-Glutamyl-beta-cyanoalanine. 3-Cyano-L-alanine + L-Glutamate <=> gamma-Glutamyl-beta-cyanoalanine + H2O (R03970, EC 2.3.2.2). Catalysed by gamma-glutamyltranspeptidase / glutathione hydrolase: ggt (CUJ90_12775), CUJ90_15165, ggt (CUJ90_21820).
  3-Aminopropiononitrile => gamma-Glutamyl-beta-aminopropiononitrile. 3-Aminopropiononitrile + L-Glutamate <=> gamma-Glutamyl-beta-aminopropiononitrile + H2O (R03971, EC 2.3.2.2). Catalysed by gamma-glutamyltranspeptidase / glutathione hydrolase: ggt, CUJ90_15165.
  Dhurrin => (S)-4-Hydroxymandelonitrile. Dhurrin + H2O <=> (S)-4-Hydroxymandelonitrile + beta-D-Glucose (R10035, EC 3.2.1.21). Catalysed by beta-glucosidase: CUJ90_25110; beta-glucosidase: CUJ90_27490.
  Glycine <=> L-Serine. 5,10-Methylenetetrahydrofolate + Glycine + H2O <=> Tetrahydrofolate + L-Serine (R00945, EC 2.1.2.1). Catalysed by glycine hydroxymethyltransferase: glyA (CUJ90_02685), glyA (CUJ90_06845), glyA (CUJ90_31810).
  Prunasin => Mandelonitrile. Prunasin + H2O <=> Mandelonitrile + D-Glucose (R02558, EC 3.2.1.21). Catalysed by beta-glucosidase: CUJ90_25110; beta-glucosidase: CUJ90_27490.
  Amygdalin => Prunasin. Prunasin + D-Glucose <=> Amygdalin + H2O (R02985, EC 3.2.1.21). Catalysed by beta-glucosidase: CUJ90_25110; beta-glucosidase: CUJ90_27490.
  Lotaustralin => (2R)-2-Hydroxy-2-methylbutanenitrile. Lotaustralin + H2O <=> (2R)-2-Hydroxy-2-methylbutanenitrile + beta-D-Glucose (R10039, EC 3.2.1.21). Catalysed by beta-glucosidase: CUJ90_25110; beta-glucosidase: CUJ90_27490.
  Linamarin => Acetone cyanohydrin. Linamarin + H2O <=> Acetone cyanohydrin + beta-D-Glucose (R10040, EC 3.2.1.21). Catalysed by beta-glucosidase: CUJ90_25110; beta-glucosidase: CUJ90_27490.

This pathway is Cyanoamino acid metabolism - Paraburkholderia terricola.
KEGG pathway pts00460
Class: Metabolism > Metabolism of other amino acids
